S-adenosyl-L-methionine biosynthesis in Lophium mytilinum

Class: Amino-acid biosynthesis. Proteins placed by automatic annotation (unreviewed entries).

Sub-pathway: S-adenosyl-L-methionine from L-methionine
Step 1 of 1: methionine adenosyltransferase (EC 2.5.1.6). Genes: BU16DRAFT_525792 (A0A6A6QW39)
  L-methionine + ATP + H2O = S-adenosyl-L-methionine + phosphate + diphosphate [RHEA:21080]

Not placed at a step:
Other members. Genes: BU16DRAFT_560590 (A0A6A6QZ45)
